Pathway: Kelley-Seegmiller syndrome pathway
Species: Chinchilla lanigera
Database: Rat Genome Database Pathway Ontology annotations
Identifier: PW:0001938
Synonyms: HPRT deficiency pathway; partial hypoxanthine guanine phosphoribosyltransferase deficiency pathway
Parent terms: is a gout pathway
Evidence codes: ISO sequence orthology

Genes annotated directly: ISO from SMPDB (35):
Entpd5, Itpa, Rrm1, Gmpr, Aprt, Hprt1, Pfas, Atad1, Adsl, Gda, Nudt5, Ppat, Adcy10, Nudt2, Gart, Gucy1b1, Atic, Guk1, Pnp, Paics, Pde4d, Impdh1, Entpd8, Gmps, Dguok,
Nt5c2, Nme6, Rrm2, Ampd1, Adss2, Prps1l1, Ak1, Pde10a, Gucy1a2, Ada
